A KEGG organism pathway
Organism: Enterobacter soli (Prokaryotes > Bacteria > Enterobacteria > Enterobacter)
Genes are placed on KEGG's reference pathway by orthology. The organism may not use every step.

[Reactions]
  L-Methionine => S-Adenosyl-L-methionine. Orthophosphate + Diphosphate + S-Adenosyl-L-methionine <=> ATP + L-Methionine + H2O (R00177, EC 2.5.1.6). Catalysed by S-adenosylmethionine synthetase: Entas_3612.
  cis-beta-D-Glucosyl-2-hydroxycinnamate => cis-2-Hydroxycinnamate. cis-beta-D-Glucosyl-2-hydroxycinnamate + H2O <=> cis-2-Hydroxycinnamate + D-Glucose (R04998, EC 3.2.1.21). Catalysed by beta-glucosidase: Entas_2894.
  3-Dehydroshikimate => 3,5-Dehydroshikimate. 3-Dehydroshikimate + NADP+ <=> 3,5-Dehydroshikimate + NADPH + H+ (R12885, EC 1.1.1.25). Catalysed by shikimate dehydrogenase: Entas_0006, Entas_3993.

[Compounds on the reference map, across all species]
S-Adenosyl-L-methionine; Acetyl-CoA; Oxaloacetate; L-Aspartate; L-Methionine; Phosphoenolpyruvate; L-Tryptophan; L-Phenylalanine; L-Tyrosine; Malonyl-CoA; Anthranilate; Agmatine; p-Coumaroyl-CoA; Chorismate; Prephenate; Caffeoyl-CoA; Geranylgeranyl diphosphate; Feruloyl-CoA; trans-Cinnamate; trans,trans-Farnesyl diphosphate; Indole; Shikimate; Coniferyl alcohol; Squalene; Bergaptol; Xanthotoxol; (S)-2,3-Epoxysqualene; 1-O-Galloyl-beta-D-glucose; 3-(2-Hydroxyphenyl)propanoate; Gallate; Scopolin; Bergapten; Scopoletin; trans-2-Hydroxycinnamate; Xanthotoxin; Isopimpinellin; Dihydrocoumarin; 3-Dehydroshikimate; 5-Hydroxyxanthotoxin; Indoleglycerol phosphate; p-Coumaroylagmatine; Pentagalloylglucose; DIMBOA-glucoside; trans-beta-D-Glucosyl-2-hydroxycinnamate; Nicotianamine; (+)-Pinoresinol; cis-2-Hydroxycinnamate; cis-beta-D-Glucosyl-2-hydroxycinnamate; Coumarin; Zeaxanthin; Dronabinol; Cannabidiol; Gramine; Hordatine A; Hordatine B; Crocetin; Crocin; beta-Amyrin; Echinocystic acid; Ginsenoside Rg1; Quillaic acid; Angelicin; Esculetin; Fraxetin; Marmesin; Psoralen; Scoparone; Umbelliferone; Deoxypodophyllotoxin; Dihydroanhydropodorhizol; Lariciresinol; Matairesinol; Cannabidiolic acid; Podophyllotoxin; 3-Hydroxyindolin-2-one; Indolin-2-one; 2'-Deoxymugineic acid; 3''-Deamino-3''-oxonicotianamine; Mugineic acid; 3-Epihydroxymugineic acid; 3-Epihydroxy-2'-deoxymugineic acid; HBOA; DIBOA; DIBOA-glucoside; Picrocrocin; Safranal; Oleanolic acid; trans-Crocetin (beta-D-glucosyl) (beta-D-gentibiosyl) ester; TRIBOA-glucoside; Isoscopoletin; Osthenol; Demethylsuberosin; Secoisolariciresinol; Feruloylagmatine; (+)-Columbianetin; Crocetin dialdehyde; (3S)-3-Hydroxycyclocitral; Dammarenediol-II; beta-D-Glucosyl crocetin; Bis(beta-D-glucosyl) crocetin; beta-D-Gentiobiosyl crocetin; Cannabigerolate; 3,5,7-Trioxododecanoyl-CoA; 2,4-Dihydroxy-6-pentylbenzoate; (-)-Lariciresinol; (-)-Pinoresinol; (+)-Secoisolariciresinol; Ginsenoside Rb1; Protopanaxadiol; Protopanaxatriol; Ginsenoside Rd; Ginsenoside Rg3; Ginsenoside F2; Ginsenoside F1; beta-Citraurin; Bursehernin; (-)-5'-Demethylyatein; Pluviatolide; 6-Hydroxyferuloyl-CoA; 3-(Aminomethyl)indole; (1H-Indol-3-yl)-N-methylmethanamine; Delta9-Tetrahydrocannabinolate; Sideretin; 2,4-Dihydroxycinnamoyl-CoA; Ginsenoside C-K; (20S)-Ginsenoside Rh2; Ginsenoside Rh1; Bergamottin; Epoxybergamottin; 6',7'-Dihydroxybergamottin; 3,5-Dehydroshikimate; 5,8-Dihydroxypsoralen; 8-Hydroxybergapten; 6,7,8-Trihydroxycoumarin; Quillaic acid 3-O-beta-D-glucuronide; Quillaic acid 3-O-beta-D-galactosyl-1,2-beta-D-glucuronide; Quillaic acid 3-O-beta-D-xylosyl-1,3-(beta-D-galactosyl-1,2)-beta-D-glucuronide; Quillaic acid 3-O-alpha-L-rhamnosyl-1,3-(beta-D-galactosyl-1,2)-beta-D-glucuronide; Quillaic acid 3-O-beta-D-xylosyl-1,3-(beta-D-galactosyl-1,2)-beta-D-glucuronide-28-O-beta-D-fucoside; Quillaic acid 3-O-alpha-L-rhamnosyl-1,3-(beta-D-galactosyl-1,2)-beta-D-glucuronide-28-O-beta-D-fucoside; Quillaic acid 3-O-beta-D-xylosyl-1,3-(beta-D-galactosyl-1,2)-beta-D-glucuronide-28-O-alpha-L-rhamnosyl-1,2-beta-D-fucoside; Quillaic acid 3-O-alpha-L-rhamnosyl-1,3-(beta-D-galactosyl-1,2)-beta-D-glucuronide-28-O-alpha-L-rhamnosyl-1,2-beta-D-fucoside; Quillaic acid 3-O-beta-D-xylosyl-1,3-(beta-D-galactosyl-1,2)-beta-D-glucuronide-28-O-beta-D-xylosyl-1,4-alpha-L-rhamnosyl-1,2-beta-D-fucoside; Quillaic acid 3-O-alpha-L-rhamnosyl-1,3-(beta-D-galactosyl-1,2)-beta-D-glucuronide-28-O-beta-D-xylosyl-1,4-alpha-L-rhamnosyl-1,2-beta-D-fucoside; Quillaic acid 3-O-beta-D-xylosyl-1,3-(beta-D-galactosyl-1,2)-beta-D-glucuronide-28-O-beta-D-xylosyl-1,3-beta-D-xylosyl-1,4-alpha-L-rhamnosyl-1,2-beta-D-fucoside; Quillaic acid 3-O-alpha-L-rhamnosyl-1,3-(beta-D-galactosyl-1,2)-beta-D-glucuronide-28-O-beta-D-xylosyl-1,3-beta-D-xylosyl-1,4-alpha-L-rhamnosyl-1,2-beta-D-fucoside; Quillaic acid 3-O-beta-D-xylosyl-1,3-(beta-D-galactosyl-1,2)-beta-D-glucuronide-28-O-beta-D-apiosyl-1,3-beta-D-xylosyl-1,4-alpha-L-rhamnosyl-1,2-beta-D-fucoside; Quillaic acid 3-O-alpha-L-rhamnosyl-1,3-(beta-D-galactosyl-1,2)-beta-D-glucuronide-28-O-beta-D-apiosyl-1,3-beta-D-xylosyl-1,4-alpha-L-rhamnosyl-1,2-beta-D-fucoside; Quillaic acid 3-O-beta-D-xylosyl-1,3-(beta-D-galactosyl-1,2)-beta-D-glucuronide 28-O-beta-D-apiosyl-1,3-beta-D-xylosyl-1,4-(beta-D-glucosyl-1,3)-alpha-L-rhamnosyl-1,2-(alpha-L-rhamnosyl-1,3)-4-O-acetyl-beta-D-fucoside

Name of this pathway: Biosynthesis of various plant secondary metabolites - Enterobacter soli
KEGG pathway eas00999
Class: Metabolism > Biosynthesis of other secondary metabolites

[Related pathways]
  Glycolysis / Gluconeogenesis; Citrate cycle (TCA cycle); Cysteine and methionine metabolism; Phenylalanine, tyrosine and tryptophan biosynthesis; Terpenoid backbone biosynthesis
